One subsystem of KBase model GCF_000812185.1, a genome-scale metabolic model of Candidatus Nitrosopelagicus brevis: 4 reactions and 5 genes.
The model file names no subsystems; reactions are grouped by the subsystem or pathway that their identifiers have in BiGG, VMH, KEGG or MetaCyc, so a group may be only a fragment of its pathway.

1. succinate dehyrdogenase
   FADH2 + Ubiquinone-8 => FAD + H+ + Ubiquinol-8  (cytosol)
   Genes: (T478_RS05840 and T478_RS05855) or T478_RS05845

2. quinone reductase, EC 1.6.5.2, 1.6.5.3
   NADH + H+ + 2-Demethylmenaquinone 8 => NAD + 2-Demethylmenaquinol 8  (cytosol)
   Genes: T478_RS03110

3. NADH dehydrogenase (menaquinone-8 & 0 protons), EC 1.6.5.3
   NADH + H+ + Menaquinone 8 => NAD + Menaquinol 8  (cytosol)
   Genes: T478_RS03110

4. cytochrome oxidase bd (menaquinol-8: 2 protons)
   0.5 O2 [cytosol] + 2 H+ [cytosol] + Menaquinol 8 [cytosol] => H2O [cytosol] + 2 H+ [extracellular space] + Menaquinone 8 [cytosol]
   Genes: T478_RS06215

Genes: T478_RS05840, T478_RS05855, T478_RS05845, T478_RS03110, T478_RS06215

Subsystem: Oxidative Phosphorylation